Cobalamine/B12 biosynthesis in Methanobrevibacter ruminantium M1

Genome GCF_000024185.1 (Euryarchaeota); 21 of 24 orthologous groups present.

- CysG, Uroporphyrinogen-III C-methyltransferase (COG0007; EC 2.1.1.107): MRU_RS07695 (WP_012956340.1, 237 aa)
- CobF, Precorrin-2 methylase (COG2243; EC 2.1.1.130): MRU_RS04470 (WP_012955688.1, 228 aa)
- CobJ, Precorrin-3B methylase (COG1010; EC 2.1.1.131): MRU_RS04490 (WP_012955692.1, 243 aa), MRU_RS11095 (WP_048812550.1, 453 aa)
- CobM, Precorrin-4 methylase (COG2875; EC 2.1.1.133;EC 2.1.1.271): MRU_RS04480 (WP_012955690.1, 251 aa)
- CobK, Precorrin-6x reductase (COG2099; EC 1.3.1.54): MRU_RS04495 (WP_012955693.1, 252 aa)
- CobL, Precorrin-6B methylase 1 (COG2241; EC 2.1.1.132): MRU_RS04500 (WP_012955694.1, 395 aa)
- CobL, Precorrin-6B methylase 2 (COG2242; EC 2.1.1.132): MRU_RS04500 (WP_012955694.1, 395 aa), MRU_RS06385 (WP_012956075.1, 187 aa)
- CobH, Precorrin-8X methylmutase CbiC/CobH (COG2082; EC 5.4.99.61): MRU_RS04510 (WP_012955696.1, 212 aa)
- CobB, Cobyrinic acid a,c-diamide synthase (COG1797; EC 6.3.5.9;EC6.3.5.11): MRU_RS04505 (WP_012955695.1, 453 aa), MRU_RS10810 (WP_012956949.1, 480 aa)
- CobN, Cobalamin biosynthesis protein CobN, Mg-chelatase (COG1429; EC 6.6.1.2): MRU_RS10285 (WP_012956845.1, 1875 aa)
- CobT2, Cobalamin biosynthesis cobaltochelatase CobT subunit (COG4547; EC 6.6.1.2): MRU_RS03570 (WP_048812402.1, 967 aa)
- CobQ, Cobyric acid synthase (COG1492; EC 6.3.5.10): MRU_RS08190 (WP_012956436.1, 546 aa)
- CbiB, Cobalamin biosynthesis protein CobD/CbiB (COG1270; EC 6.3.1.10): MRU_RS11135 (WP_012957016.1, 341 aa)
- CobY, GTP:adenosylcobinamide-phosphate guanylyltransferase (COG2266; EC 2.7.7.62): MRU_RS09580 (WP_012956712.1, 210 aa)
- CobS, Cobalamin synthase CobS (adenosylcobinamide-GDP ribazoletransferase) (COG0368; EC 2.7.8.26): MRU_RS09470 (WP_012956690.1, 278 aa)
- CbiK, Cobalamin biosynthesis protein CbiK, Co2+ chelatase (COG4822; EC 4.99.1.3): MRU_RS04515 (WP_012955697.1, 262 aa)
- SirB, Sirohydrochlorin ferrochelatase (COG2138; EC 4.99.1.3): MRU_RS11045 (WP_048812548.1, 319 aa)
- CbiG, Cobalt-precorrin 5A hydrolase (COG2073; EC 3.7.1.12): MRU_RS04485 (WP_012955691.1, 340 aa)
- CbiD, Cobalt-precorrin-5B methyltransferase (COG1903; EC 2.1.1.195): MRU_RS04475 (WP_012955689.1, 379 aa)
- CobT, NaMN:DMB phosphoribosyltransferase (COG2038; EC 2.4.2.21): MRU_RS10560 (WP_012956899.1, 354 aa)
- CbiZ, Adenosylcobinamide hydrolase (COG1865; EC 3.5.1.90): MRU_RS06095 (WP_012956017.1, 367 aa)
Not found in this genome: BtuR (COG2109), PduO (COG2096), CobU (COG2087)
